# Photosynthesis > calvin cycle > ribulose-1,5-bisphosphat carboxylase/oxygenase (RuBisCo) activity > RuBisCo assembly > assembly factor (RAF2)

Organism: Saccharum spontaneum
Source: MapMan bin assignment (PLAZA 5.0)

Genes assigned to this bin (3):
- Sspon.01G0031600-3D
- Sspon.01G0031600-2B
- Sspon.01G0031600-1A

Identifier: 1.2.1.2.6
Parent bin: Photosynthesis > calvin cycle > ribulose-1,5-bisphosphat carboxylase/oxygenase (RuBisCo) activity > RuBisCo assembly
